Solute transport > channels > AMT family > ammonium transporter (AMT1)
Spirodela polyrhiza, MapMan bin assignment (PLAZA 5.0)

Identifier: 24.3.4.1
Parent bin: Solute transport > channels > AMT family

Genes assigned to this bin (3):
- Spipo11G0061300
- Spipo1G0011000
- Spipo29G0029700
